# Streptomycin biosynthesis - Kutzneria buriramensis
KEGG pathway kbr00521
Organism: Kutzneria buriramensis (Prokaryotes > Bacteria > Actinomycetota > Kutzneria)
Derived from the reference map by orthology, which does not show that the pathway is active here.
Only part of this genome's gene assignments is listed here.
Class: Metabolism > Biosynthesis of other secondary metabolites

## dTDP-L-Rha biosynthesis, Glc-1P => dTDP-L-Rha (module M00793, complete in this genome)
1) D-Glucose 1-phosphate => dTDP-glucose. dTTP + D-Glucose 1-phosphate <=> Diphosphate + dTDP-glucose (R02328, EC 2.7.7.24). Catalysed by glucose-1-phosphate thymidylyltransferase: rfbA (Q4V65_28800).
2) dTDP-glucose => dTDP-4-oxo-6-deoxy-D-glucose. dTDP-glucose <=> dTDP-4-oxo-6-deoxy-D-glucose + H2O (R06513, EC 4.2.1.46). Catalysed by dTDP-glucose 4,6-dehydratase: rfbB (Q4V65_30560).
3) dTDP-4-oxo-6-deoxy-D-glucose => dTDP-4-dehydro-beta-L-rhamnose. Reaction R06514.
4) dTDP-4-dehydro-beta-L-rhamnose => dTDP-L-rhamnose. dTDP-L-rhamnose + NADP+ <=> dTDP-4-dehydro-beta-L-rhamnose + NADPH + H+ (R02777, EC 1.1.1.133). Catalysed by dTDP-4-dehydrorhamnose reductase: rfbD (Q4V65_30565).

## Further reactions
- D-Glucose 1-phosphate <=> D-Glucose 6-phosphate (R08639, EC 5.4.2.2). Catalysed by phosphoglucomutase: pgm (Q4V65_35965).
- D-Glucose 6-phosphate <=> 1D-myo-Inositol 3-phosphate (R07324, EC 5.5.1.4). Catalysed by myo-inositol-1-phosphate synthase: Q4V65_10935.
- myo-Inositol => 2,4,6/3,5-Pentahydroxycyclohexanone. myo-Inositol + NAD+ <=> 2,4,6/3,5-Pentahydroxycyclohexanone + NADH + H+ (R01183, EC 1.1.1.18). Catalysed by myo-inositol 2-dehydrogenase / D-chiro-inositol 1-dehydrogenase: Q4V65_27190.

## Modules complete in this genome
- dTDP-L-Rha biosynthesis, Glc-1P => dTDP-L-Rha (M00793)
